Fatty acid biosynthesis in Caproiciproducens galactitolivorans

Class: Lipid metabolism. Proteins placed by automatic annotation (unreviewed entries).

Member: beta-ketoacyl-[acyl-carrier-protein] synthase III (EC 2.3.1.180). Genes: fabH (CAGA_10190, A0A4Z0YH18)
  malonyl-[ACP] + acetyl-CoA + H(+) = 3-oxobutanoyl-[ACP] + CO2 + CoA [RHEA:12080]
Member: 3-oxoacyl-[acyl-carrier-protein] reductase (EC 1.1.1.100). Genes: fabG_1 (CAGA_10220, A0A4Z0XZA7)
  a (3R)-hydroxyacyl-[ACP] + NADP(+) = a 3-oxoacyl-[ACP] + NADPH + H(+) [RHEA:17397]
Member: beta-ketoacyl-[acyl-carrier-protein] synthase I (EC 2.3.1.41); beta-ketoacyl-[acyl-carrier-protein] synthase II (EC 2.3.1.179). Genes: fabF (CAGA_10240, A0A4Z0YCH1)
  a fatty acyl-[ACP] + malonyl-[ACP] + H(+) = a 3-oxoacyl-[ACP] + holo-[ACP] + CO2 [RHEA:22836]
  (9Z)-hexadecenoyl-[ACP] + malonyl-[ACP] + H(+) = 3-oxo-(11Z)-octadecenoyl-[ACP] + holo-[ACP] + CO2 [RHEA:55040]
Other members. Genes: acpP (CAGA_07090, A0A4Z0YEK9), accB (CAGA_10250, A0A4Z0YJ96)
